MapMan bin: Cytoskeleton organisation > endoplasmic reticulum-cytoskeleton-plasma membrane interface
Species: Glycine max
Database: MapMan bin assignment (PLAZA 5.0)
Identifier: 20.7
Parent bin: Cytoskeleton organisation
Child terms with annotated genes: Cytoskeleton organisation > endoplasmic reticulum-cytoskeleton-plasma membrane interface > contact site protein (VAP27) (15); Cytoskeleton organisation > endoplasmic reticulum-cytoskeleton-plasma membrane interface > actin-binding protein (NET3) (4)

Cytoskeleton organisation > endoplasmic reticulum-cytoskeleton-plasma membrane interface > contact site protein (VAP27) (15):
LOC100305725, LOC100305949, LOC100527687, LOC100779655, LOC100779920, LOC100783454, LOC100791280, LOC100792882, LOC100794270, LOC100794670, LOC100798247, LOC100801987, LOC100805159, LOC100816526, LOC100820122

Cytoskeleton organisation > endoplasmic reticulum-cytoskeleton-plasma membrane interface > actin-binding protein (NET3) (4):
LOC100527524 LOC100783309 LOC100798645 LOC100815707
